Glycerophospholipid metabolism in Allostigmatella erecta

Class: Membrane lipid metabolism. Proteins placed by automatic annotation (unreviewed entries).

Member: glycerol-3-phosphate dehydrogenase [NAD(P)(+)] (EC 1.1.1.94); glycerol-3-phosphate dehydrogenase (NAD(+)) (EC 1.1.1.8). Genes: gpsA (SAMN05443639_10852, A0A1I0JSV1)
  sn-glycerol 3-phosphate + NAD(+) = dihydroxyacetone phosphate + NADH + H(+) [RHEA:11092]
  sn-glycerol 3-phosphate + NADP(+) = dihydroxyacetone phosphate + NADPH + H(+) [RHEA:11096]
